Pentose phosphate pathway in Brettanomyces nanus

Class: Carbohydrate degradation. Proteins placed by automatic annotation (unreviewed entries).

Sub-pathway: D-ribose 5-phosphate from D-ribulose 5-phosphate (non-oxidative stage)
Step 1 of 1: ribose-5-phosphate isomerase (EC 5.3.1.6). Genes: RKI1 (FOA43_000974, A0A875RWK2)
  aldehydo-D-ribose 5-phosphate = D-ribulose 5-phosphate [RHEA:14657]

Sub-pathway: D-glyceraldehyde 3-phosphate and beta-D-fructose 6-phosphate from D-ribose 5-phosphate and D-xylulose 5-phosphate (non-oxidative stage)
Step 2 of 3: transaldolase (EC 2.2.1.2). Genes: TAL1 (FOA43_003121, A0A875S208)
  D-sedoheptulose 7-phosphate + D-glyceraldehyde 3-phosphate = D-erythrose 4-phosphate + beta-D-fructose 6-phosphate [RHEA:17053]

Sub-pathway: D-ribulose 5-phosphate from D-glucose 6-phosphate (oxidative stage)
Step 1 of 3: glucose-6-phosphate dehydrogenase (NADP(+)) (EC 1.1.1.49); glucose-6-phosphate dehydrogenase [NAD(P)(+)] (EC 1.1.1.363). Genes: FOA43_003546 (A0A875RQ85)
  D-glucose 6-phosphate + NADP(+) = 6-phospho-D-glucono-1,5-lactone + NADPH + H(+) [RHEA:15841]
Step 3 of 3: phosphogluconate dehydrogenase (NADP(+)-dependent, decarboxylating) (EC 1.1.1.44). Genes: GND1 (FOA43_003737, A0A875RQA5)
  6-phospho-D-gluconate + NADP(+) = D-ribulose 5-phosphate + CO2 + NADPH [RHEA:10116]

Sub-pathway: D-xylulose 5-phosphate from D-ribulose 5-phosphate (non-oxidative stage)
Step 1 of 1: ribulose-phosphate 3-epimerase (EC 5.1.3.1). Genes: RPE1 (FOA43_004246, A0A875SAQ0)
  D-ribulose 5-phosphate = D-xylulose 5-phosphate [RHEA:13677]
